2697503.3 (emmamglass/ProbioticsAndWomensHealth): Monoterpenoid biosynthesis
Organism: Virgibacillus doumboii
3 reactions and 1 gene.
The model file names no subsystems; reactions are grouped by the subsystem or pathway that their identifiers have in BiGG, VMH, KEGG or MetaCyc, so a group may be only a fragment of its pathway.

1. (-)-Limonene,NADPH:oxygen oxidoreductase (6-hydroxylating) (rxn01786_c), EC 1.14.13.48
   NADPH + O2 + H+ + Limonene -> (-)-trans-Carveol + H2O + NADP  (cytosol)
   Genes: ag:AAC25032

2. Carveol Dehydrogenase (rxn19263_c), EC 1.1.1.243
   NADP + (-)-trans-Carveol <-> Carvol + NADPH + H+  (cytosol)
   Genes: ag:AAC25032

3. (-)-Limonene,NADPH:oxygen oxidoreductase (7-hydroxylating) (rxn01788_c), EC 1.14.13.49
   NADPH + O2 + H+ + Limonene -> Perillyl alcohol + H2O + NADP  (cytosol)
   Genes: ag:AAC25032